A KEGG organism pathway
Organism: Vespula pensylvanica (western yellowjacket) (Eukaryotes > Animals > Insects > Hymenoptera)
Genes are placed on KEGG's reference pathway by orthology. The organism may not use every step.

## Interactions and regulation (reference wiring, genes placed by orthology)
* Key: -> activation, -| inhibition, => induced expression, =| repressed expression, --- binding, -+- dissociation, ..> indirect effect, -/- lost interaction, ... state change.
* Cbp80 --- Cbp20; Upf1
* Cpsf5 --- Cpsf6
* cbc --- Pcf11
* the complex of Fip1 + CPSF2 + CPSF1 + Clp --- the complex of Wdr33 + Wdr82 + 122632071 [PPP1C]/122635514 [PPP1C] + Ssu72
* 122627027 [NXF] group (122627027 [NXF], 122632420 [NXF], 122633309 [NXF], 122633381 [NXF]) --- Nxt1
* Sym --- the complex of CstF50 + CstF64 + su(f)
* Rbp6/msi/Hrb27C --- pAbp
* eRF1 --- the complex of Upf1 + Upf2 + Upf3
* the complex of Upf1 + Upf2 + Upf3 --- eRF3
* eRF3 --- pAbp
* nonC --- mts group (mts, tws, wdb, Pp2A-29B, 122627934 [PPP2R3], 122636453 [PPP2R3], 122630098 [PPP2R5]); 122633631 [SMG7]
* nonC -> Upf1 (phosphorylation, binding/association)
* 122633631 [SMG7] --- Smg5; Upf1
* Smg5 --- Upf1
* mts group --- Smg5; 122636635 [SMG6]
* 122636635 [SMG6] --- Upf1
* HBS1 --- 122633343 [PELO]

## Genes
* 122627027: nuclear RNA export factor 1-like [K14284]
* Clp (122627404): cleavage and polyadenylation specificity factor subunit 4 [K14404]
* Cpsf5 (122627674): cleavage and polyadenylation specificity factor subunit 5 [K14397]
* 122627934: uncharacterized protein LOC122627934 isoform X1 [K11583]
* Nxt1 (122628245): NTF2-related export protein isoform X1 [K14285]
* eRF1 (122628543): eukaryotic peptide chain release factor subunit 1 isoform X1 [K03265]
* Ssu72 (122628595): RNA polymerase II subunit A C-terminal domain phosphatase SSU72 [K15544; EC 3.1.3.16]
* Wdr33 (122628625): pre-mRNA 3' end processing protein WDR33-like [K15542]
* Wdr82 (122628957): WD repeat-containing protein 82 [K14962]
* Pp2A-29B (122629063): serine/threonine-protein phosphatase 2A 65 kDa regulatory subunit A alpha isoform isoform X1 [K03456]
* Upf3 (122629120): regulator of nonsense transcripts 3A-like [K14328]
* HBS1 (122629144): HBS1-like protein isoform X1 [K14416]
* hrg (122629168): poly(A) polymerase type 3 isoform X1 [K14376; EC 2.7.7.19]
* tws (122629255): serine/threonine-protein phosphatase 2A 55 kDa regulatory subunit B alpha isoform isoform X1 [K04354]
* Pcf11 (122629309): uncharacterized protein LOC122629309 isoform X1 [K14400]
* CstF50 (122629583): cleavage stimulation factor subunit 1 isoform X1 [K14406]
* Pnn (122629947): pinin isoform X1 [K13114]
* 122630098: serine/threonine-protein phosphatase 2A 56 kDa regulatory subunit gamma isoform-like isoform X1 [K11584]
* Bin1 (122630573): histone deacetylase complex subunit SAP18 [K14324]
* btz (122630949): myb-like protein I isoform X1 [K14323]
* wdb (122631056): serine/threonine-protein phosphatase 2A 56 kDa regulatory subunit epsilon isoform [K11584]
* tsu (122631233): RNA-binding protein 8A isoform X1 [K12876]
* Srrm1 (122631541): serine/arginine repetitive matrix protein 1 isoform X1 [K13171]
* 122632071: serine/threonine-protein phosphatase alpha-2 isoform [K06269; EC 3.1.3.16]
* eRF3 (122632086): eukaryotic peptide chain release factor GTP-binding subunit ERF3A [K03267]
* CPSF1 (122632292): cleavage and polyadenylation specificity factor subunit 1 isoform X1 [K14401]
* 122632420: nuclear RNA export factor 1-like [K14284]
* cbc (122632460): protein CLP1 homolog [K14399; EC 2.7.1.78]
* Cbp80 (122632843): nuclear cap-binding protein subunit 1 [K12882]
* Rbp6 (122632890): RNA-binding protein Musashi homolog Rbp6 isoform X1 [K14411]
* mago (122632916): protein mago nashi homolog [K12877]
* Sym (122633136): symplekin [K06100]
* nonC (122633199): serine/threonine-protein kinase SMG1 [K08873; EC 2.7.11.1]
* 122633309: nuclear RNA export factor 1-like isoform X1 [K14284]
* Pabp2 (122633339): polyadenylate-binding protein 2-like [K14396]
* 122633343: protein pelota [K06965]
* 122633381: nuclear RNA export factor 1-like isoform X1 [K14284]
* mts (122633451): serine/threonine-protein phosphatase 2A catalytic subunit alpha isoform [K04382; EC 3.1.3.16]
* Dbp80 (122633560): DEAD-box helicase Dbp80 isoform X1 [K18655; EC 5.6.2.7]
* 122633631: protein SMG7-like isoform X1 [K14409]
* pAbp (122633835): polyadenylate-binding protein 4-like [K13126]
* Ref1 (122633967): THO complex subunit 4 [K12881]
* Pym (122634014): partner of Y14 and mago [K14294]
* su(f) (122634602): protein suppressor of forked [K14408]
* Upf1 (122634788): regulator of nonsense transcripts 1 [K14326; EC 5.6.2.5, 5.6.2.3]
* Upf2 (122635051): regulator of nonsense transcripts 2 [K14327]
* Acn (122635484): apoptotic chromatin condensation inducer in the nucleus-like isoform X1 [K12875]
* 122635514: serine/threonine-protein phosphatase PP1-beta catalytic subunit isoform X1 [K06269; EC 3.1.3.16]
* msi (122635750): RNA-binding protein Musashi homolog 2 isoform X1 [K14411]
* CstF64 (122635968): cleavage stimulation factor subunit 2 isoform X1 [K14407]
* CPSF2 (122636242): probable cleavage and polyadenylation specificity factor subunit 2 isoform X1 [K14402]
* Smg5 (122636413): protein SMG5 isoform X1 [K11125]
* 122636453: serine/threonine-protein phosphatase 2A regulatory subunit B'' subunit gamma-like [K11583]
* 122636635: telomerase-binding protein EST1A-like isoform X1 [K11124; EC 3.1.-.-]
* mRNA-cap (122636961): mRNA-capping enzyme [K13917; EC 2.7.7.50, 3.6.1.74]
* 122636963: RNA-binding protein cabeza-like isoform X1 [K13098]
* Gle1 (122636980): nucleoporin GLE1 [K18723]
* Cpsf6 (122637030): cleavage and polyadenylation specificity factor subunit 6 isoform X1 [K14398]
* TBPH (122637160): TAR DNA-binding protein 43-like isoform X1 [K23600]
* 122637166: eukaryotic initiation factor 4A-III [K13025; EC 5.6.2.7]
* 122637179: RNA-binding protein with serine-rich domain 1-like isoform X1 [K14325]
* Hel25E (122637637): ATP-dependent RNA helicase WM6 [K12812; EC 5.6.2.7]
* Hrb27C (122637648): heterogeneous nuclear ribonucleoprotein 27C-like isoform X1 [K14411]
* Fip1 (122638014): pre-mRNA 3'-end-processing factor FIP1 [K14405]
* Cbp20 (122638081): nuclear cap-binding protein subunit 2 [K12883]

This pathway is mRNA surveillance pathway - Vespula pensylvanica (western yellowjacket).
KEGG pathway vps03015
Class: Genetic Information Processing > Translation

The mRNA surveillance pathway is a quality control mechanism that detects and degrades abnormal mRNAs. These pathways include nonsense-mediated mRNA decay (NMD), nonstop mRNA decay (NSD), and no-go decay (NGD). NMD is a mechanism that eliminates mRNAs containing premature translation-termination codons (PTCs). In vertebrates, PTCs trigger efficient NMD when located upstream of an exon junction complex (EJC). Upf3, together with Upf1 and Upf2, may signal the presence of the PTC to the 5'end of the transcript, resulting in decapping and rapid exonucleolytic digestion of the mRNA. In the NSD pathway, which targets mRNAs lacking termination codons, the ribosome is believed to translate through the 3' untranslated region and stall at the end of the poly(A) tail. NSD involves an eRF3-like protein, Ski7p, which is hypothesized to bind the empty A site of the ribosome and recruit the exosome to degrade the mRNA from the 3' end. NGD targets mRNAs with stalls in translation elongation for endonucleolytic cleavage in a process involving the Dom34 and Hbs1 proteins.

## Related pathways
* Nucleocytoplasmic transport; RNA degradation; Spliceosome
